One subsystem of EMBL GEMs Bacillus filamentosus SGD 14, a genome-scale metabolic model of Bacillus filamentosus SGD 14: 15 reactions and 7 genes.
The model file names no subsystems; reactions are grouped by the subsystem or pathway that their identifiers have in BiGG, VMH, KEGG or MetaCyc, so a group may be only a fragment of its pathway.

- L-alanine-L-glutamate + H2O -> L-Alanine + L-Glutamate in the cytosol. L-alanyl-gamma-L-glutamate peptidase (EC 3.4.13.18), encoded by B1B01_RS02625.
- H2O + Two disacharide linked murein units, pentapeptide crosslinked tetrapeptide (A2pm->D-ala) (middle of chain) -> Two linked disacharide pentapeptide and tetrapeptide murein units (uncrosslinked, middle of chain) in the periplasm. Murein D,D-endopeptidase (murein5px4p) (periplasm), encoded by dacB.
- H2O + Three disacharide linked murein units (tetrapeptide crosslinked tetrapeptide (A2pm->D-ala) & tetrapeptide corsslinked tetrapeptide (A2pm->D-ala)) (middle of chain) -> Three disacharide linked murein units (tetrapeptide crosslinked tetrapeptide (A2pm->D-ala), one uncrosslinked tetrapaptide) (middle of chain) in the periplasm. Murein D,D-endopeptidase (murein4px4px4p) (periplasm), encoded by dacB.
- Three disacharide linked murein units (tetrapeptide crosslinked tetrapeptide (A2pm->D-ala), one uncrosslinked tetrapaptide) (middle of chain) -> N-Acetyl-D-glucosamine(anhydrous)N-Acetylmuramyl-tetrapeptide + Two disacharide linked murein units, tetrapeptide corsslinked tetrapeptide (A2pm->D-ala) (middle of chain) in the periplasm. Murein lytic transglycosylase (murein4px4p4p) (periplasm), encoded by B1B01_RS25350 or B1B01_RS17105.
- N-Acetyl-D-glucosamine(anhydrous)N-Acetylmuramyl-tetrapeptide + H2O -> L-alanine-D-glutamate-meso-2,6-diaminoheptanedioate-D-alanine + N-Acetyl-D-glucosamine(anhydrous)N-Acetylmuramic acid in the periplasm. N-Acetyl-D-glucosamine(anhydrous)N-Acetylmuramyl-tetrapeptide amidase (periplasm), encoded by B1B01_RS20035.
- N-Acetyl-D-glucosamine(anhydrous)N-Acetylmuramic acid [periplasm] + H+ [periplasm] -> N-Acetyl-D-glucosamine(anhydrous)N-Acetylmuramic acid [cytosol] + H+ [cytosol]. GlcNAc-anhMurNAc transport in via proton symport (periplasm), no gene assigned.
- N-Acetyl-D-glucosamine(anhydrous)N-Acetylmuramic acid + H2O -> N-Acetyl-D-glucosamine + 1,6-anhydrous-N-Acetylmuramate in the cytosol. N-Acetyl-D-glucosamine(anhydrous)N-Acetylmuramyl beta -1,4-N-acetylglucosaminidase, no gene assigned.
- N-Acetyl-D-glucosamine + ATP -> N-Acetyl-D-glucosamine 6-phosphate + ADP + H+ in the cytosol. N-acetylglucosamine kinase (EC 2.7.1.59), no gene assigned.
- 1,6-anhydrous-N-Acetylmuramate + ATP + H2O -> N-acetylmuramate 6-phosphate + ADP + H+ in the cytosol. 1,6-anhydrous-N-Acetylmuramate kinase, no gene assigned.
- N-Acetyl-D-glucosamine(anhydrous)N-Acetylmuramyl-tetrapeptide + H2O -> D-Alanine + N-Acetyl-D-glucosamine(anhydrous)N-Acetylmuramyl-tripeptide in the periplasm. N-Acetyl-D-glucosamine(anhydrous)N-Acetylmuramyl-tetrapeptide L,D-carboxypeptidase (periplasmic), no gene assigned.
- N-Acetyl-D-glucosamine(anhydrous)N-Acetylmuramyl-tripeptide + H2O -> L-alanine-D-glutamate-meso-2,6-diaminoheptanedioate + N-Acetyl-D-glucosamine(anhydrous)N-Acetylmuramic acid in the periplasm. N-Acetyl-D-glucosamine(anhydrous)N-Acetylmuramyl-tripeptide amidase (periplasm), encoded by B1B01_RS20035.
- H2O + Two disacharide linked murein units, tetrapeptide corsslinked tetrapeptide (A2pm->D-ala) (middle of chain) -> Two linked disacharide tetrapeptide murein units (uncrosslinked, middle of chain) in the periplasm. Murein D,D-endopeptidase (murein4px4p) (periplasm), encoded by dacB.
- Two linked disacharide tetrapeptide murein units (uncrosslinked, middle of chain) -> 2 N-Acetyl-D-glucosamine(anhydrous)N-Acetylmuramyl-tetrapeptide in the periplasm. Murein lytic transglycosylase (murein4p4p) (periplasm), encoded by B1B01_RS25350 or B1B01_RS17105.
- H2O + Two disacharide linked murein units, pentapeptide corsslinked tripeptide (A2pm->A2pm) (middle of chain) -> Two linked disacharide pentapeptide and tripeptide murein units (uncrosslinked, middle of chain) in the periplasm. Murein L,D-endopeptidase (murein5px3p) (periplasm), encoded by B1B01_RS02950 or B1B01_RS04025.
- Two linked disacharide tetrapeptide and tripeptide murein units (uncrosslinked, middle of chain) -> N-Acetyl-D-glucosamine(anhydrous)N-Acetylmuramyl-tripeptide + N-Acetyl-D-glucosamine(anhydrous)N-Acetylmuramyl-tetrapeptide in the periplasm. Murein lytic transglycosylase (murein4p3p) (periplasm), encoded by B1B01_RS25350 or B1B01_RS17105.

Subsystem: Murein Recycling